MapMan bin: RNA processing > RNA 3'-end processing > snRNA maturation > DSP snRNA processing complex > nuclease component CPSF73-I
Species: Solanum lycopersicum
Database: MapMan bin assignment (PLAZA 5.0)
Identifier: 16.3.2.1.5
Parent bin: RNA processing > RNA 3'-end processing > snRNA maturation > DSP snRNA processing complex

Genes assigned to this bin (1):
- LOC101265747 (cleavage and polyadenylation specificity factor subunit 3-I)
